Aromatic amino acid biosynthesis in Pelagibacterium halotolerans B2

Genome GCF_000230555.1 (Alphaproteobacteria); 17 of 23 orthologous groups present.

- AroG2, 3-deoxy-D-arabino-heptulosonate 7-phosphate (DAHP) synthase (COG3200; EC 2.5.1.54): KKY_RS04225 (WP_041528572.1, 458 aa)
- AroB, 3-dehydroquinate synthetase (COG0337; EC 4.2.3.4): KKY_RS14215 (WP_041528796.1, 372 aa)
- AroQ, 3-dehydroquinate dehydratase (COG0757; EC 4.2.1.10): KKY_RS00950 (WP_014129392.1, 146 aa), KKY_RS07515 (WP_014130718.1, 145 aa), KKY_RS18425 (WP_014132904.1, 148 aa)
- AroE, Shikimate 5-dehydrogenase (COG0169; EC 1.1.1.25): KKY_RS00925 (WP_244404040.1, 286 aa), KKY_RS05775 (WP_276324471.1, 272 aa), KKY_RS16230 (WP_014132464.1, 275 aa)
- AroK, Shikimate kinase (COG0703; EC 2.7.1.71): KKY_RS14210 (WP_014132060.1, 197 aa)
- AroA, 5-enolpyruvylshikimate-3-phosphate synthase (COG0128; EC 2.5.1.19): KKY_RS16905 (WP_014132602.1, 449 aa)
- AroC, Chorismate synthase (COG0082; EC 4.2.3.5): KKY_RS02805 (WP_014129776.1, 373 aa)
- PheA, Chorismate mutase (COG1605; EC 5.4.99.5): KKY_RS07710 (WP_014130759.1, 104 aa)
- PheA2, Prephenate dehydratase (COG0077; EC 4.2.1.51): KKY_RS00235 (WP_014129247.1, 277 aa)
- TyrA, Prephenate dehydrogenase (COG0287; EC 1.3.1.12): KKY_RS14365 (WP_014132094.1, 311 aa)
- TrpE, Anthranilate/para-aminobenzoate synthases component I (COG0147): KKY_RS06630 (WP_014130545.1, 503 aa)
- PabA, Anthranilate/para-aminobenzoate synthase component II (glutamine amidotransferase) (COG0512): KKY_RS06625 (WP_014130544.1, 198 aa)
- TrpD, Anthranilate phosphoribosyltransferase glycosyltransferase domain (COG0547; EC 2.4.2.18): KKY_RS06610 (WP_014130543.1, 337 aa)
- TrpF, Phosphoribosylanthranilate isomerase (COG0135; EC 5.3.1.24): KKY_RS16980 (WP_014132617.1, 215 aa)
- TrpC, Indole-3-glycerol phosphate synthase (COG0134; EC 4.1.1.48): KKY_RS06605 (WP_014130542.1, 265 aa)
- TrpA, Tryptophan synthase alpha chain (COG0159; EC 4.2.1.20): KKY_RS17020 (WP_014132625.1, 289 aa)
- TrpB, Tryptophan synthase beta chain (COG0133; EC 4.2.1.20): KKY_RS16985 (WP_014132618.1, 406 aa)
Not found in this genome: AroGA (COG2876), AroG1 (COG0722), AroD (COG0710), AroK2 (COG1685), AroH (COG4401), TrpB2 (COG1350)
